MapMan bin: Protein biosynthesis > ribosome biogenesis > small ribosomal subunit (SSU) > SSU processome > pre-40S ribosomal subunit nuclear assembly > UtpA module > assembly factor (UTP4/PCN)
Species: Eucalyptus grandis
Database: MapMan bin assignment (PLAZA 5.0)
Identifier: 17.1.3.2.1.2.1
Parent bin: Protein biosynthesis > ribosome biogenesis > small ribosomal subunit (SSU) > SSU processome > pre-40S ribosomal subunit nuclear assembly > UtpA module

Genes assigned to this bin (1):
- LOC104449250 (WD repeat-containing protein PCN)
